L-isoleucine biosynthesis in Jiella endophytica

Class: Amino-acid biosynthesis. Proteins placed by automatic annotation (unreviewed entries).

Sub-pathway: 2-oxobutanoate from L-threonine
Step 1 of 1: threonine ammonia-lyase (EC 4.3.1.19). Genes: ilvA (E3C22_09640, A0A4Y8RRZ1)
  L-threonine = 2-oxobutanoate + NH4(+) [RHEA:22108]

Sub-pathway: L-isoleucine from 2-oxobutanoate
Step 1 of 4: acetolactate synthase (EC 2.2.1.6). Genes: ilvN (E3C22_10125, A0A4Y8RK44), E3C22_10130 (A0A4Y8RMJ9)
  2 pyruvate + H(+) = (2S)-2-acetolactate + CO2 [RHEA:25249]
Step 2 of 4: ketol-acid reductoisomerase (NADP(+)) (EC 1.1.1.86); ketol-acid reductoisomerase [NAD(P)(+)] (EC 1.1.1.383). Genes: ilvC (E3C22_14265, A0A4Y8RJX9)
  (2R)-2,3-dihydroxy-3-methylbutanoate + NADP(+) = (2S)-2-acetolactate + NADPH + H(+) [RHEA:22068]
  (2R,3R)-2,3-dihydroxy-3-methylpentanoate + NADP(+) = (S)-2-ethyl-2-hydroxy-3-oxobutanoate + NADPH + H(+) [RHEA:13493]
Step 3 of 4: dihydroxy-acid dehydratase (EC 4.2.1.9). Genes: ilvD (E3C22_18710, A0A4Y8RDP6)
  (2R)-2,3-dihydroxy-3-methylbutanoate = 3-methyl-2-oxobutanoate + H2O [RHEA:24809]
  (2R,3R)-2,3-dihydroxy-3-methylpentanoate = (S)-3-methyl-2-oxopentanoate + H2O [RHEA:27694]
Step 4 of 4: branched-chain-amino-acid transaminase (EC 2.6.1.42). Genes: ilvE (E3C22_05880, A0A4Y8RPC6)
  L-leucine + 2-oxoglutarate = 4-methyl-2-oxopentanoate + L-glutamate [RHEA:18321]
  L-isoleucine + 2-oxoglutarate = (S)-3-methyl-2-oxopentanoate + L-glutamate [RHEA:24801]
  L-valine + 2-oxoglutarate = 3-methyl-2-oxobutanoate + L-glutamate [RHEA:24813]
